Pentose and glucuronate interconversions in Sphingobium amiense NBRC 102518
Subsystem of AGORA2 Sphingobium amiense NBRC 102518, a genome-scale metabolic model of Sphingobium amiense NBRC 102518, version 2.01. It holds 6 reactions and 5 genes.

reaction | equation | compartment | EC | gene rule | PMID
2,5-dioxopentanoate:NADP+ 5-oxidoreductase | 2,5-Dioxopentanoate + H2O + NADP+ <=> 2-Oxoglutarate + 2 H+ + NADPH | cytosol | 1.2.1.3, 1.2.1.26 | SAM01S_RS11640 | -
arabinose-5-phosphate isomerase | D-ribulose 5-phosphate(2-) <=> D-Arabinose 5-phosphate | cytosol | 5.3.1.13 | SAM01S_RS14185 | -
glucuronate isomerase (D-glucuronate) | D-glucuronate <=> D-Fructuronate | cytosol | 5.3.1.12 | SAM01S_RS04230 | -
Mannonate oxidoreductase | D-Mannonate + NAD+ <=> D-Fructuronate + H+ + NADH | cytosol | 1.1.1.57 | SAM01S_RS04225 | -
glucuronate isomerase (D-galacturonate) | D-Galacturonate <=> D-Tagaturonate | cytosol | 5.3.1.12 | SAM01S_RS04230 | -
D-xylose:NAD+ 1-oxidoreductase | NAD+ + aldehydo-D-xylose <=> H+ + NADH + D-Xylonolactone | cytosol | 1.1.1.175, 1.1.1.121 | SAM01S_RS04275 | -

Genes: SAM01S_RS11640, SAM01S_RS14185, SAM01S_RS04230, SAM01S_RS04225, SAM01S_RS04275